Coenzyme A biosynthesis in Lactobacillus acetotolerans

Class: Cofactor biosynthesis. Proteins placed by automatic annotation (unreviewed entries).

Sub-pathway: CoA from (R)-pantothenate
Step 1 of 5: pantothenate kinase (EC 2.7.1.33). Genes: coaA (LBAT_0285, A0A0D6A1Y4), coaA (LBAT_1386, A0A0D6A5R7)
  (R)-pantothenate + ATP = (R)-4'-phosphopantothenate + ADP + H(+) [RHEA:16373]
Step 3 of 5: phosphopantothenoylcysteine decarboxylase (EC 4.1.1.36); phosphopantothenate--cysteine ligase (CTP) (EC 6.3.2.5). Genes: coaBC (LBAT_0961, A0A0D6A4G5)
  N-[(R)-4-phosphopantothenoyl]-L-cysteine + H(+) = (R)-4'-phosphopantetheine + CO2 [RHEA:16793]
  (R)-4'-phosphopantothenate + L-cysteine + CTP = N-[(R)-4-phosphopantothenoyl]-L-cysteine + CMP + diphosphate + H(+) [RHEA:19397]
Step 4 of 5: pantetheine-phosphate adenylyltransferase (EC 2.7.7.3). Genes: coaD (LBAT_0283, A0A0D6A1K0), coaD (LBAT_0993, A0A0D6A3I0)
  (R)-4'-phosphopantetheine + ATP + H(+) = 3'-dephospho-CoA + diphosphate [RHEA:19801]
Step 5 of 5: dephospho-CoA kinase (EC 2.7.1.24). Genes: coaE (LBAT_0540, A0A0D6A2M6)
  3'-dephospho-CoA + ATP = ADP + CoA + H(+) [RHEA:18245]
